A KEGG organism pathway
Organism: Thioclava electrotropha (Prokaryotes > Bacteria > Alphaproteobacteria > Thioclava)
Projected from a reference pathway through KEGG orthologs, so not all of it need apply to this organism.

Reactions:
  L-Tyrosine <=> 3-(4-Hydroxyphenyl)pyruvate. L-Tyrosine + 2-Oxoglutarate <=> 3-(4-Hydroxyphenyl)pyruvate + L-Glutamate (R00734, EC 2.6.1.1, 2.6.1.9). Catalysed by aspartate aminotransferase: AKL02_014435; aspartate aminotransferase: AKL02_001425; histidinol-phosphate aminotransferase: AKL02_012105, AKL02_017510.
  Prephenate => 3-(4-Hydroxyphenyl)pyruvate. Prephenate + NAD+ <=> 3-(4-Hydroxyphenyl)pyruvate + CO2 + NADH + H+ (R01728, EC 1.3.1.12). Catalysed by cyclohexadieny/prephenate dehydrogenase: AKL02_012100.

The pathway described above: Novobiocin biosynthesis - Thioclava electrotropha
KEGG pathway tec00401
Class: Metabolism > Biosynthesis of other secondary metabolites
